Organism: Linum usitatissimum
Source: PlantRegMap
Method: promoter scan with the factor's binding motif, no further support

Genes with the motif in their promoter (273):
Lus10000136.g, Lus10000291.g, Lus10000314.g, Lus10000778.g, Lus10000836.g, Lus10000932.g, Lus10000949.g, Lus10000950.g, Lus10001053.g, Lus10001061.g, Lus10001097.g, Lus10001122.g, Lus10001211.g, Lus10001419.g, Lus10001502.g, Lus10001736.g, Lus10001953.g, Lus10002088.g, Lus10002297.g, Lus10002320.g, Lus10002505.g, Lus10002507.g, Lus10002648.g, Lus10002660.g, Lus10002703.g,
Lus10002786.g, Lus10002920.g, Lus10003189.g, Lus10003310.g, Lus10003489.g, Lus10003729.g, Lus10003853.g, Lus10003917.g, Lus10003918.g, Lus10004057.g, Lus10004171.g, Lus10004239.g, Lus10004252.g, Lus10004257.g, Lus10004442.g, Lus10004484.g, Lus10004705.g, Lus10004849.g, Lus10005000.g, Lus10005044.g, Lus10005181.g, Lus10005195.g, Lus10005201.g, Lus10005746.g, Lus10005857.g,
Lus10006221.g, Lus10006241.g, Lus10006412.g, Lus10006682.g, Lus10006719.g, Lus10006900.g, Lus10006958.g, Lus10007028.g, Lus10007125.g, Lus10007362.g, Lus10007699.g, Lus10008012.g, Lus10008114.g, Lus10008221.g, Lus10008318.g, Lus10008325.g, Lus10008549.g, Lus10008639.g, Lus10008672.g, Lus10008713.g, Lus10009178.g, Lus10009191.g, Lus10009286.g, Lus10009408.g, Lus10009456.g,
Lus10009893.g, Lus10010050.g, Lus10010183.g, Lus10010636.g, Lus10010728.g, Lus10010785.g, Lus10010787.g, Lus10010929.g, Lus10011169.g, Lus10011683.g, Lus10011709.g, Lus10011802.g, Lus10011867.g, Lus10011923.g, Lus10011955.g, Lus10012104.g, Lus10012556.g, Lus10012738.g, Lus10013247.g, Lus10013313.g, Lus10013724.g, Lus10013852.g, Lus10014091.g, Lus10014147.g, Lus10014286.g,
Lus10014451.g, Lus10015249.g, Lus10015792.g, Lus10016000.g, Lus10016200.g, Lus10016222.g, Lus10016350.g, Lus10016413.g, Lus10016546.g, Lus10017017.g, Lus10017138.g, Lus10017164.g, Lus10017301.g, Lus10017311.g, Lus10017485.g, Lus10017513.g, Lus10017845.g, Lus10018134.g, Lus10018182.g, Lus10018350.g, Lus10018518.g, Lus10018610.g, Lus10018928.g, Lus10019088.g, Lus10019327.g,
Lus10019328.g, Lus10020050.g, Lus10020735.g, Lus10020881.g, Lus10020980.g, Lus10021021.g, Lus10021138.g, Lus10021190.g, Lus10021223.g, Lus10021346.g, Lus10021519.g, Lus10021565.g, Lus10021688.g, Lus10021880.g, Lus10022097.g, Lus10022177.g, Lus10022213.g, Lus10022409.g, Lus10022468.g, Lus10022537.g, Lus10022886.g, Lus10022952.g, Lus10023050.g, Lus10023071.g, Lus10023197.g,
Lus10023319.g, Lus10023320.g, Lus10023832.g, Lus10023896.g, Lus10023955.g, Lus10024376.g, Lus10024674.g, Lus10024817.g, Lus10024938.g, Lus10024993.g, Lus10025164.g, Lus10025181.g, Lus10025273.g, Lus10025274.g, Lus10025368.g, Lus10025528.g, Lus10025651.g, Lus10026148.g, Lus10026388.g, Lus10026570.g, Lus10026571.g, Lus10026696.g, Lus10027442.g, Lus10027549.g, Lus10027623.g,
Lus10027657.g, Lus10027834.g, Lus10028027.g, Lus10028058.g, Lus10028062.g, Lus10028178.g, Lus10028220.g, Lus10028225.g, Lus10028540.g, Lus10028545.g, Lus10028813.g, Lus10029127.g, Lus10029320.g, Lus10029515.g, Lus10029546.g, Lus10029657.g, Lus10029815.g, Lus10029964.g, Lus10029993.g, Lus10030003.g, Lus10030255.g, Lus10030381.g, Lus10030965.g, Lus10031069.g, Lus10031179.g,
Lus10031677.g, Lus10031819.g, Lus10031900.g, Lus10031931.g, Lus10032006.g, Lus10032192.g, Lus10032422.g, Lus10032466.g, Lus10032676.g, Lus10032730.g, Lus10032832.g, Lus10032953.g, Lus10033017.g, Lus10033159.g, Lus10033393.g, Lus10033549.g, Lus10034310.g, Lus10034576.g, Lus10034644.g, Lus10034821.g, Lus10034848.g, Lus10035030.g, Lus10035031.g, Lus10035175.g, Lus10035290.g,
Lus10035335.g, Lus10035507.g, Lus10035644.g, Lus10036038.g, Lus10036507.g, Lus10036568.g, Lus10036717.g, Lus10036836.g, Lus10037281.g, Lus10038489.g, Lus10038532.g, Lus10038570.g, Lus10038890.g, Lus10039191.g, Lus10039332.g, Lus10039736.g, Lus10039787.g, Lus10039925.g, Lus10039926.g, Lus10039980.g, Lus10040150.g, Lus10040272.g, Lus10040662.g, Lus10040811.g, Lus10041052.g,
Lus10041098.g, Lus10041159.g, Lus10041360.g, Lus10041522.g, Lus10041742.g, Lus10041826.g, Lus10041917.g, Lus10042149.g, Lus10042245.g, Lus10042260.g, Lus10042268.g, Lus10042282.g, Lus10042283.g, Lus10042377.g, Lus10042533.g, Lus10042836.g, Lus10042879.g, Lus10042927.g, Lus10042965.g, Lus10043078.g, Lus10043411.g, Lus10043438.g, Lus10043465.g

Regulon: Lus10039846.g targets
